Beta-alanine biosynthesis in Capsicum baccatum

Class: Amino-acid biosynthesis. Proteins placed by automatic annotation (unreviewed entries).

Other members. Genes: CQW23_08118 (A0A2G2X828)
